MapMan bin: Coenzyme metabolism > iron-sulfur cluster assembly machinery > plastidial SUF system > transfer phase > scaffold protein (HCF101)
Species: Miscanthus sinensis
Database: MapMan bin assignment (PLAZA 5.0)
Identifier: 7.11.1.2.3
Parent bin: Coenzyme metabolism > iron-sulfur cluster assembly machinery > plastidial SUF system > transfer phase

Genes assigned to this bin (2):
- Misin11G007200
- Misin12G016200
